Organism: Thalassolituus oleivorans MIL-1, genome GCF_000355675.1 (Gammaproteobacteria); 5 of 8 orthologous groups of one pathway present.

- PdxB, 4-phosphoerythronate dehydrogenase (COG1052; EC 1.1.1.290): TOL_RS06390 (WP_015486483.1, 312 aa)
- dxs, Deoxyxylulose-5-phosphate synthase (COG1154; EC 2.2.1.7): TOL_RS15515 (WP_015488320.1, 627 aa)
- pdxA, 4-hydroxy-L-threonine phosphate dehydrogenase PdxA (COG1995; EC 1.1.1.262): TOL_RS02905 (WP_015485774.1, 327 aa)
- pdxJ, Pyridoxine 5'-phosphate synthase PdxJ (COG0854; EC 2.6.99.2): TOL_RS04465 (WP_015486097.1, 245 aa)
- pdxH, Pyridoxine/pyridoxamine 5'-phosphate oxidase (COG0259; EC 1.4.3.5): TOL_RS06165 (WP_015486440.1, 212 aa)
Not found in this genome: pdxK (COG2240), SNZ1 (COG0214), SNZ2 (COG0311)

Pathway or system: Pyridoxal phosphate biosynthesis.
